Pathway: Glycerolipid metabolism - Lepisosteus oculatus (spotted gar)
KEGG pathway loc00561
Organism: Lepisosteus oculatus (spotted gar) (Eukaryotes > Animals > Fishes > other Actinopterygii)
Genes are placed on KEGG's reference pathway by orthology. The organism may not use every step.
Class: Metabolism > Lipid metabolism

[Triacylglycerol biosynthesis (module M00089, complete in this genome)]
(1) sn-Glycerol 3-phosphate => 1-Acyl-sn-glycerol 3-phosphate. sn-Glycerol 3-phosphate + Acyl-CoA <=> 1-Acyl-sn-glycerol 3-phosphate + CoA (R00851, EC 2.3.1.15). Catalysed by glycerol-3-phosphate O-acyltransferase 1/2: gpam (102689593), gpat2 (102692051); glycerol-3-phosphate O-acyltransferase 3/4: gpat3 (102688956), gpat4 (102691181).
(2) 1-Acyl-sn-glycerol 3-phosphate => Phosphatidate. Phosphatidate + CoA <=> 1-Acyl-sn-glycerol 3-phosphate + Acyl-CoA (R02241, EC 2.3.1.51). Catalysed by lysophosphatidate acyltransferase: agpat2 (102688128); lysocardiolipin and lysophospholipid acyltransferase: lclat1 (102695117); lysophospholipid acyltransferase 1/2: mboat1 (102696462), mboat2b (102698525); lysophosphatidic acid acyltransferase / lysophosphatidylinositol acyltransferase: agpat4 (102685964), agpat3 (102690960); lysophosphatidiate acyltransferase: agpat5 (102687048).
(3) Phosphatidate => 1,2-Diacyl-sn-glycerol. Phosphatidate + H2O <=> 1,2-Diacyl-sn-glycerol + Orthophosphate (R02239, EC 3.1.3.4). Catalysed by phospholipid phosphatase: ppap2d (102683657), plpp2 (102687719), plpp1a (102687877), plpp3 (102693363); phosphatidate phosphatase LPIN: lpin3 (102684619), lpin2 (102691219), lpin1a (102693990); diacylglycerol diphosphate phosphatase / phosphatidate phosphatase: plpp5 (102692527), plpp4 (102693947).
(4) 1,2-Diacyl-sn-glycerol => Triacylglycerol. Triacylglycerol + CoA <=> 1,2-Diacyl-sn-glycerol + Acyl-CoA (R02251, EC 2.3.1.20). Catalysed by diacylglycerol O-acyltransferase 1: 102683351, dgat1a (102695280); diacylglycerol O-acyltransferase 2: dgat2 (102684783).

[Acylglycerol degradation (module M00098, complete in this genome)]
(1) Triacylglycerol => 1,2-Diacyl-sn-glycerol. Triacylglycerol + H2O <=> 1,2-Diacyl-sn-glycerol + Fatty acid (R02250, EC 3.1.1.3). Catalysed by bile salt-stimulated lipase: cel.2 (102697974); patatin-like phospholipase domain-containing protein 3: pnpla3 (102684461); pancreatic triacylglycerol lipase: 102691397; pancreatic lipase-related protein 1: 102697029; patatin-like phospholipase domain-containing protein 2: 102689456, pnpla2 (102693732); hepatic triacylglycerol lipase: lipca (102683995); endothelial lipase: lipg (102693403).
(2) 1,2-Diacyl-sn-glycerol => 1-Acylglycerol. 1,2-Diacyl-sn-glycerol + H2O <=> 1-Acylglycerol + Fatty acid (R02687, EC 3.1.1.3). Catalysed by bile salt-stimulated lipase: cel.2; patatin-like phospholipase domain-containing protein 3: pnpla3; pancreatic triacylglycerol lipase: 102691397; pancreatic lipase-related protein 1: 102697029; patatin-like phospholipase domain-containing protein 2: 102689456, pnpla2; hepatic triacylglycerol lipase: lipca; endothelial lipase: lipg.
(3) 1-Acylglycerol => Glycerol. 1-Acylglycerol + H2O <=> Glycerol + Fatty acid (R01351, EC 3.1.1.23). Catalysed by acylglycerol lipase: mgll (102697490).

[Further reactions]
* Glycerol => sn-Glycerol 3-phosphate. ATP + Glycerol <=> ADP + sn-Glycerol 3-phosphate (R00847, EC 2.7.1.30). Catalysed by glycerol kinase: gk (102695101).
* 1-Acylglycerol => 1-Acyl-sn-glycerol 3-phosphate. ATP + 1-Acylglycerol <=> ADP + 1-Acyl-sn-glycerol 3-phosphate (R02757, EC 2.7.1.94). Catalysed by acylglycerol kinase: agk (102683389).
* 1-Acylglycerol => 1,2-Diacyl-sn-glycerol. Acyl-CoA + 1-Acylglycerol <=> CoA + 1,2-Diacyl-sn-glycerol (R03755, EC 2.3.1.22). Catalysed by 2-acylglycerol O-acyltransferase 2: mogat2 (102684588); 2-acylglycerol O-acyltransferase 1: mogat1 (102685960); DGAT1/2-independent enzyme synthesizing storage lipids: tmem68 (102692759).
* 1,2-Diacyl-sn-glycerol => Phosphatidate. ATP + 1,2-Diacyl-sn-glycerol <=> ADP + Phosphatidate (R02240, EC 2.7.1.107). Catalysed by diacylglycerol kinase (ATP): dgkh (102687300), dgke (102690219), dgkaa (102691991), dgkb (102692962), dgkza (102694059), dgkq (102694144), dgkd (102694240), dgki (102695928), dgkg (102696659), si:dkey-172j4.3 (102696907).
* Digalactosyl-diacylglycerol => 1,2-Diacyl-3-beta-D-galactosyl-sn-glycerol. Digalactosyl-diacylglycerol + H2O <=> 1,2-Diacyl-3-beta-D-galactosyl-sn-glycerol + D-Galactose (R04470, EC 3.2.1.22). Catalysed by alpha-galactosidase: gla (102689531).
* Triacylglycerol => Fatty acid + 1,2-Diacyl-sn-glycerol. Glycerol + Fatty acid <=> Triacylglycerol (R01350, EC 3.1.1.34). Catalysed by lipoprotein lipase: lpla (102692780), lpl2a (102692977).
* 1-Acylglycerol => 1,2-Diacyl-sn-glycerol. 2,3-Dehydroacyl-CoA + 1-Acylglycerol <=> CoA + 1,2-Diacyl-sn-glycerol (R03756, EC 2.3.1.22). Catalysed by 2-acylglycerol O-acyltransferase 2: mogat2; 2-acylglycerol O-acyltransferase 1: mogat1; DGAT1/2-independent enzyme synthesizing storage lipids: tmem68.
* Glycerone => Glycerone phosphate. ATP + Glycerone <=> ADP + Glycerone phosphate (R01011, EC 2.7.1.29). Catalysed by triose/dihydroxyacetone kinase / FAD-AMP lyase (cyclizing): tkfc (102690531).
* Glycerol <=> D-Glyceraldehyde. Glycerol + NAD+ <=> D-Glyceraldehyde + NADH + H+ (R01036, EC 1.1.1.21). Catalysed by aldehyde reductase: 102683151, 102692142, 102694949.
* D-Glyceraldehyde <=> D-Glycerate. D-Glyceraldehyde + NAD+ + H2O <=> D-Glycerate + NADH + H+ (R01752, EC 1.2.1.3). Catalysed by aldehyde dehydrogenase (NAD+): aldh2 (102682944), 102686241, 102686446; aldehyde dehydrogenase family 9 member A1: aldh9a1a.1 (102690012); aldehyde dehydrogenase family 7 member A1: aldh7a1 (102696035).
* Glycerol <=> D-Glyceraldehyde. Glycerol + NADP+ <=> D-Glyceraldehyde + NADPH + H+ (R01041, EC 1.1.1.2, 1.1.1.21). Catalysed by alcohol dehydrogenase (NADP+): akr1a1a (102684778), akr1a1b (102693830); aldehyde reductase: 102683151, 102692142, 102694949.

[Modules complete in this genome]
* Acylglycerol degradation (M00098)
* Triacylglycerol biosynthesis (M00089)
